A KEGG organism pathway
Organism: Bacillus carboniphilus (Prokaryotes > Bacteria > Bacilli > Bacillus)
The steps and any description are KEGG's general ones. This genome's genes are matched to them by orthology.

[Reaction sequence 1]
Step 1: D-Fructose 6-phosphate => D-Glucosamine 6-phosphate. L-Glutamine + D-Fructose 6-phosphate <=> L-Glutamate + D-Glucosamine 6-phosphate (R00768, EC 2.6.1.16). Catalysed by glutamine---fructose-6-phosphate transaminase (isomerizing): glmS (LC087_14785).
Step 2: D-Glucosamine 6-phosphate <=> alpha-D-Glucosamine 1-phosphate. alpha-D-Glucosamine 1-phosphate <=> D-Glucosamine 6-phosphate (R02060, EC 5.4.2.10). Catalysed by phosphoglucosamine mutase: glmM (LC087_14780).
Step 3: alpha-D-Glucosamine 1-phosphate => N-Acetyl-alpha-D-glucosamine 1-phosphate. Acetyl-CoA + alpha-D-Glucosamine 1-phosphate <=> CoA + N-Acetyl-alpha-D-glucosamine 1-phosphate (R05332, EC 2.3.1.157). Catalysed by bifunctional UDP-N-acetylglucosamine pyrophosphorylase / glucosamine-1-phosphate N-acetyltransferase: glmU (LC087_14025).
Step 4: N-Acetyl-alpha-D-glucosamine 1-phosphate => UDP-N-acetyl-alpha-D-glucosamine. UTP + N-Acetyl-alpha-D-glucosamine 1-phosphate <=> Diphosphate + UDP-N-acetyl-alpha-D-glucosamine (R00416, EC 2.7.7.23). Catalysed by bifunctional UDP-N-acetylglucosamine pyrophosphorylase / glucosamine-1-phosphate N-acetyltransferase: glmU.
Step 5: UDP-N-acetyl-alpha-D-glucosamine => UDP-N-acetyl-3-(1-carboxyvinyl)-D-glucosamine. Phosphoenolpyruvate + UDP-N-acetyl-alpha-D-glucosamine <=> UDP-N-acetyl-3-(1-carboxyvinyl)-D-glucosamine + Orthophosphate (R00660, EC 2.5.1.7). Catalysed by UDP-N-acetylglucosamine 1-carboxyvinyltransferase: LC087_12560.
Step 6: UDP-N-acetyl-3-(1-carboxyvinyl)-D-glucosamine => UDP-N-acetylmuramate. UDP-N-acetylmuramate + NAD+ <=> UDP-N-acetyl-3-(1-carboxyvinyl)-D-glucosamine + NADH + H+ (R03191, EC 1.3.1.98). Catalysed by UDP-N-acetylmuramate dehydrogenase: murB (LC087_05580). Alternatively: UDP-N-acetylmuramate + NADP+ <=> UDP-N-acetyl-3-(1-carboxyvinyl)-D-glucosamine + NADPH + H+ (R03192, EC 1.3.1.98). Catalysed by UDP-N-acetylmuramate dehydrogenase: murB.

[Reaction sequence 2]
Step 1: UDP-glucose => UDP-glucuronate. UDP-glucose + H2O + 2 NAD+ <=> UDP-glucuronate + 2 NADH + 2 H+ (R00286, EC 1.1.1.22). Catalysed by UDPglucose 6-dehydrogenase: LC087_11790, LC087_11875.
Step 2: UDP-glucuronate <=> UDP-D-galacturonate (R01385, EC 5.1.3.6). Catalysed by UDP-glucuronate 4-epimerase: LC087_11785.

[Reaction sequence 3 (genes listed for only part of it)]
Step 1: alpha-D-Glucose => alpha-D-Glucose 6-phosphate. ATP + alpha-D-Glucose <=> ADP + alpha-D-Glucose 6-phosphate (R01786, EC 2.7.1.2). Catalysed by glucokinase: LC087_07460.
Step 2: alpha-D-Glucose 6-phosphate <=> D-Glucose 1-phosphate. Reaction R00959. No gene is listed for this step.
Step 3: D-Glucose 1-phosphate <=> UDP-glucose. UTP + D-Glucose 1-phosphate <=> Diphosphate + UDP-glucose (R00289, EC 2.7.7.9). Catalysed by UTP--glucose-1-phosphate uridylyltransferase: galU (LC087_11855).

[Reaction sequence 4 (genes listed for only part of it)]
Step 1: D-Mannose => D-Mannose 6-phosphate. Reaction R01326. No gene is listed for this step.
Step 2: D-Mannose 6-phosphate <=> D-Mannose 1-phosphate (R01818, EC 5.4.2.8). Catalysed by mannose-1-phosphate guanylyltransferase / phosphomannomutase: LC087_07505.
Step 3: D-Mannose 1-phosphate <=> GDP-mannose. GTP + D-Mannose 1-phosphate <=> Diphosphate + GDP-mannose (R00885, EC 2.7.7.13). Catalysed by mannose-1-phosphate guanylyltransferase / phosphomannomutase: LC087_07505.

[Further reactions]
- UDP-glucose <=> UDP-alpha-D-galactose (R00291, EC 5.1.3.2). Catalysed by UDP-glucose 4-epimerase: galE (LC087_11645), galE (LC087_13005).
- Chitin => N-Acetyl-D-glucosamine. Chitin + H2O <=> N-Acetyl-D-glucosamine + Chitin (R01206, EC 3.2.1.14). Catalysed by chitinase: LC087_15025.
- N-Acetyl-D-glucosamine 6-phosphate => D-Glucosamine 6-phosphate. N-Acetyl-D-glucosamine 6-phosphate + H2O <=> D-Glucosamine 6-phosphate + Acetate (R02059, EC 3.5.1.25). Catalysed by N-acetylglucosamine-6-phosphate deacetylase: nagA (LC087_02130).
- Chitin => Chitobiose. Chitin + H2O <=> Chitobiose + Chitin (R02334, EC 3.2.1.14). Catalysed by chitinase: LC087_15025.
- D-Glucose 1-phosphate <=> ADP-glucose. ATP + D-Glucose 1-phosphate <=> Diphosphate + ADP-glucose (R00948, EC 2.7.7.27). Catalysed by glucose-1-phosphate adenylyltransferase: LC087_09515.
- D-Glucose 1-phosphate => dTDP-glucose. dTTP + D-Glucose 1-phosphate <=> Diphosphate + dTDP-glucose (R02328, EC 2.7.7.24). Catalysed by glucose-1-phosphate thymidylyltransferase: rfbA (LC087_11580).
- D-Fructose => D-Fructose 6-phosphate. ATP + D-Fructose <=> ADP + D-Fructose 6-phosphate (R00760, EC 2.7.1.4). Catalysed by fructokinase: LC087_17095.

The pathway described above: Amino sugar and nucleotide sugar metabolism - Bacillus carboniphilus
KEGG pathway bcao00520
Class: Metabolism > Glycan biosynthesis and metabolism

[Modules complete in this genome]
- UDP-GlcNAc biosynthesis, prokaryotes, Fru-6P => UDP-GlcNAc (M00909)
- UDP-MurNAc biosynthesis, Fru-6P => UDP-MurNAc (M00995)
- UDP-GlcA/GalA biosynthesis, UDP-Glc => UDP-GlcA => UDP-GalA (M00999)
